Lelliottia_amnigena_S16_bc16_testmultiplegenomes (TheMEMOLab/SalmonMicrobialGenomeAtlas_SMGA): Lysine biosynthesis
Organism: Lelliottia amnigena
12 reactions and 10 genes.
The model file names no subsystems; reactions are grouped by the subsystem or pathway that their identifiers have in BiGG, VMH, KEGG or MetaCyc, so a group may be only a fragment of its pathway.

1. N Succinyl LL 2 6 diaminoheptanedioate amidohydrolase, EC 3.5.1.18
   H2O + N-Succinyl-LL-2,6-diaminoheptanedioate <=> Succinate + LL-2,6-Diaminoheptanedioate  (cytosol)
   Genes: Lelliottia_amnigena_S16_bc16__testmultiplegenomes.RAST.CDS.3782

2. LL 2 6 Diaminoheptanedioate 2 epimerase, EC 5.1.1.7
   LL-2,6-Diaminoheptanedioate <=> 26dap_M  (cytosol)
   Genes: Lelliottia_amnigena_S16_bc16__testmultiplegenomes.RAST.CDS.2590

3. meso 2 6 diaminoheptanedioate carboxy lyase L lysine forming, EC 4.1.1.20
   H+ + 26dap_M => CO2 + L-Lysine  (cytosol)
   Genes: Lelliottia_amnigena_S16_bc16__testmultiplegenomes.RAST.CDS.3369

4. UDP N acetylmuramoyl L alanyl D glutamate L meso 2 6 diaminoheptanedioate gamma ligase ADP forming, EC 6.3.2.13
   ATP + 26dap_M + UDP-N-acetylmuramoyl-L-alanyl-D-glutamate => H+ + ADP + Phosphate + UDP-N-acetylmuramoyl-L-alanyl-D-gamma-glutamyl-meso-2,6-diaminopimelate  (cytosol)
   Genes: Lelliottia_amnigena_S16_bc16__testmultiplegenomes.RAST.CDS.1684

5. UDP N acetylmuramoyl L alanyl D glutamyl meso 2 6 diaminoheptanedioate D alanyl D alanine ligaseADP forming, EC 6.3.2.10, 6.3.2.15
   ATP + D-Alanyl-D-alanine + UDP-N-acetylmuramoyl-L-alanyl-D-gamma-glutamyl-meso-2,6-diaminopimelate => H+ + ADP + Phosphate + UDP-N-acetylmuramoyl-L-alanyl-D-glutamyl-meso-2,6-diaminopimeloyl-D-alanyl-D-alanine  (cytosol)
   Genes: Lelliottia_amnigena_S16_bc16__testmultiplegenomes.RAST.CDS.1683

6. R04336, EC 3.5.99.-
   l2a6o => H2O + H+ + 2,3,4,5-Tetrahydrodipicolinate  (cytosol)
   Genes: unknown gene

7. 2 3 4 5 Tetrahydrodipicolinate NADP plus oxidoreductase, EC 1.3.1.26
   NADP+ + 2,3,4,5-Tetrahydrodipicolinate <=> H+ + NADPH + 2,3-Dihydrodipicolinate  (cytosol)
   Genes: Lelliottia_amnigena_S16_bc16__testmultiplegenomes.RAST.CDS.1728

8. 2 3 4 5 tetrahydrodipicolinate NAD plus 4 oxidoreductase, EC 1.17.1.8
   H2O + NAD+ + 2,3,4,5-Tetrahydrodipicolinate <=> H+ + NADH + 2,3-Dihydrodipicolinate  (cytosol)
   Genes: Lelliottia_amnigena_S16_bc16__testmultiplegenomes.RAST.CDS.1728

9. 2 3 4 5 tetrahydrodipicolinate NADP plus 4 oxidoreductase
   H2O + NADP+ + 2,3,4,5-Tetrahydrodipicolinate <=> H+ + NADPH + 2,3-Dihydrodipicolinate  (cytosol)
   Genes: Lelliottia_amnigena_S16_bc16__testmultiplegenomes.RAST.CDS.1728

10. L aspartate 4 semialdehyde hydro lyase adding pyruvate and cyclizing 2S 4S 4 hydroxy 2 3 4 5 tetrahydrodipicolinate forming, EC 4.3.3.7
   Pyruvate + L-Aspartate 4-semialdehyde <=> H2O + H+ + 2,3-Dihydrodipicolinate  (cytosol)
   Genes: Lelliottia_amnigena_S16_bc16__testmultiplegenomes.RAST.CDS.3775

11. Succinyl CoA 2 3 4 5 tetrahydropyridine 2 6 dicarboxylate N succinyltransferase, EC 2.3.1.117
   H2O + Succinyl-CoA + 2,3,4,5-Tetrahydrodipicolinate => CoA + N-Succinyl-2-L-amino-6-oxoheptanedioate  (cytosol)
   Genes: Lelliottia_amnigena_S16_bc16__testmultiplegenomes.RAST.CDS.1603 or Lelliottia_amnigena_S16_bc16__testmultiplegenomes.RAST.CDS.1602

12. N Succinyl L 2 6 diaminoheptanedioate 2 oxoglutarate amino transferase, EC 2.6.1.17
   2-Oxoglutarate + N-Succinyl-LL-2,6-diaminoheptanedioate <=> L-Glutamate + N-Succinyl-2-L-amino-6-oxoheptanedioate  (cytosol)
   Genes: Lelliottia_amnigena_S16_bc16__testmultiplegenomes.RAST.CDS.2816